Organism: Danio rerio. Proteins placed by automatic annotation (unreviewed entries).

Member: cytochrome-c oxidase (EC 7.1.1.9). Genes: mt-co1 (A0A0A0VG02)
  4 Fe(II)-[cytochrome c] + O2 + 8 H(+)(in) = 4 Fe(III)-[cytochrome c] + 2 H2O + 4 H(+)(out) [RHEA:11436]
Other members. Genes: cox7b (zgc:194876, B3DJA6), cox8a (E9QFA6), cox5aa (Q4VBU7), cox6a1 (Q642I9), cox6a2 (Q66I77), cox4i2 (Q6PBL1), cox7c (Q6PBP0), cox4i1 (Q6TNV0), cox6c (Q6ZM23), cox8b (X1WER9), cox5ab (A0A0R4IVC8), cox7b (A0A8N7UZ59)

Pathway: oxidative phosphorylation (energy metabolism) in Danio rerio.
